Pathway: Glycolysis / Gluconeogenesis - Legionella oakridgensis
KEGG pathway lok00010
Organism: Legionella oakridgensis (Prokaryotes > Bacteria > other Gammaproteobacteria > Legionella)
Derived from the reference map by orthology, which does not show that the pathway is active here.
Class: Metabolism > Carbohydrate metabolism

Glycolysis, core module involving three-carbon compounds (module M00002, complete in this genome):
(1) Glycerone phosphate <=> D-Glyceraldehyde 3-phosphate. D-Glyceraldehyde 3-phosphate <=> Glycerone phosphate (R01015, EC 5.3.1.1). Catalysed by triosephosphate isomerase (TIM): tpiA (Loa_02732).
(2) D-Glyceraldehyde 3-phosphate <=> 3-Phospho-D-glyceroyl phosphate. D-Glyceraldehyde 3-phosphate + Orthophosphate + NAD+ <=> 3-Phospho-D-glyceroyl phosphate + NADH + H+ (R01061, EC 1.2.1.12). Catalysed by glyceraldehyde 3-phosphate dehydrogenase (phosphorylating): gap (Loa_00166).
(3) 3-Phospho-D-glyceroyl phosphate <=> 3-Phospho-D-glycerate. ATP + 3-Phospho-D-glycerate <=> ADP + 3-Phospho-D-glyceroyl phosphate (R01512, EC 2.7.2.3). Catalysed by phosphoglycerate kinase: pgk (Loa_00165).
(4) 3-Phospho-D-glycerate <=> 2-Phospho-D-glycerate. 2-Phospho-D-glycerate <=> 3-Phospho-D-glycerate (R01518, EC 5.4.2.12). Catalysed by 2,3-bisphosphoglycerate-independent phosphoglycerate mutase: pgm (Loa_02344).
(5) 2-Phospho-D-glycerate <=> Phosphoenolpyruvate. 2-Phospho-D-glycerate <=> Phosphoenolpyruvate + H2O (R00658, EC 4.2.1.11). Catalysed by enolase 1/2/3: eno (Loa_02648).
(6) Phosphoenolpyruvate => Pyruvate. ATP + Pyruvate <=> ADP + Phosphoenolpyruvate (R00200, EC 2.7.1.40). Catalysed by pyruvate kinase: pykA (Loa_00164).

Pyruvate oxidation, pyruvate => acetyl-CoA (module M00307, complete in this genome):
(1) Pyruvate + Thiamin diphosphate => 2-(alpha-Hydroxyethyl)thiamine diphosphate. Pyruvate + Thiamin diphosphate <=> 2-(alpha-Hydroxyethyl)thiamine diphosphate + CO2 (R00014, EC 1.2.4.1). Catalysed by pyruvate dehydrogenase E1 component: Loa_01813.
(2) 2-(alpha-Hydroxyethyl)thiamine diphosphate + Enzyme N6-(lipoyl)lysine <=> [Dihydrolipoyllysine-residue acetyltransferase] S-acetyldihydrolipoyllysine + Thiamin diphosphate (R03270, EC 1.2.4.1). Catalysed by pyruvate dehydrogenase E1 component: Loa_01813.
(3) [Dihydrolipoyllysine-residue acetyltransferase] S-acetyldihydrolipoyllysine <=> Acetyl-CoA + Enzyme N6-(dihydrolipoyl)lysine. Acetyl-CoA + Enzyme N6-(dihydrolipoyl)lysine <=> CoA + [Dihydrolipoyllysine-residue acetyltransferase] S-acetyldihydrolipoyllysine (R02569, EC 2.3.1.12). Catalysed by pyruvate dehydrogenase E2 component (dihydrolipoyllysine-residue acetyltransferase): Loa_01812.
- Alternative to steps 1-3: Pyruvate => Acetyl-CoA. Pyruvate + CoA + NAD+ <=> Acetyl-CoA + CO2 + NADH + H+ (R00209, EC 1.2.1.104). Catalysed by pyruvate dehydrogenase E1 component: Loa_01813; dihydrolipoyl dehydrogenase: Loa_02511, Loa_01811; pyruvate dehydrogenase E2 component (dihydrolipoyllysine-residue acetyltransferase): Loa_01812. Alternatively: 2 Reduced ferredoxin + Acetyl-CoA + CO2 + 2 H+ <=> 2 Oxidized ferredoxin + Pyruvate + CoA (R01196, EC 1.2.7.11). Catalysed by 2-oxoglutarate/2-oxoacid ferredoxin oxidoreductase subunit alpha: korA (Loa_01176); 2-oxoglutarate/2-oxoacid ferredoxin oxidoreductase subunit beta: Loa_01177.
(4) Enzyme N6-(dihydrolipoyl)lysine <=> Enzyme N6-(lipoyl)lysine. Enzyme N6-(dihydrolipoyl)lysine + NAD+ <=> Enzyme N6-(lipoyl)lysine + NADH + H+ (R07618, EC 1.8.1.4). Catalysed by dihydrolipoyl dehydrogenase: Loa_02511, Loa_01811.

Glycolysis (Embden-Meyerhof pathway), glucose => pyruvate (module M00001, partly present):
(1) alpha-D-Glucose => alpha-D-Glucose 6-phosphate. Reaction R01786 or R02189 or R09085. No gene is listed for this step.
(2) alpha-D-Glucose 6-phosphate <=> D-Fructose 6-phosphate (R13199, EC 5.3.1.9). Catalysed by glucose-6-phosphate isomerase: pgi (Loa_01094).
(3) D-Fructose 6-phosphate => D-Fructose 1,6-bisphosphate. ATP + D-Fructose 6-phosphate <=> ADP + D-Fructose 1,6-bisphosphate (R00756, EC 2.7.1.11). Catalysed by ATP-dependent phosphofructokinase / diphosphate-dependent phosphofructokinase: pfkA (Loa_00925).
(4) D-Fructose 1,6-bisphosphate <=> Glycerone phosphate + D-Glyceraldehyde 3-phosphate (R01068, EC 4.1.2.13). Catalysed by fructose-bisphosphate aldolase, class I: fba (Loa_00782).
(5) Glycerone phosphate <=> D-Glyceraldehyde 3-phosphate. Reaction R01015 (tpiA), as in step 1 of module M00002.
(6) D-Glyceraldehyde 3-phosphate <=> 3-Phospho-D-glyceroyl phosphate. Reaction R01061 (gap), as in step 2 of module M00002.
(7) 3-Phospho-D-glyceroyl phosphate <=> 3-Phospho-D-glycerate. Reaction R01512 (pgk), as in step 3 of module M00002.
(8) 3-Phospho-D-glycerate <=> 2-Phospho-D-glycerate. Reaction R01518 (pgm), as in step 4 of module M00002.
(9) 2-Phospho-D-glycerate <=> Phosphoenolpyruvate. Reaction R00658 (eno), as in step 5 of module M00002.
(10) Phosphoenolpyruvate => Pyruvate. Reaction R00200 (pykA), as in step 6 of module M00002.

Further reactions:
- alpha-D-Glucose 6-phosphate <=> beta-D-Glucose 6-phosphate (R02739, EC 5.3.1.9). Catalysed by glucose-6-phosphate isomerase: pgi.
- alpha-D-Glucose 6-phosphate <=> beta-D-Fructose 6-phosphate (R02740, EC 5.3.1.9). Catalysed by glucose-6-phosphate isomerase: pgi.
- D-Fructose 6-phosphate <=> D-Fructose 1,6-bisphosphate. Diphosphate + D-Fructose 6-phosphate <=> Orthophosphate + D-Fructose 1,6-bisphosphate (R00764, EC 2.7.1.90). Catalysed by ATP-dependent phosphofructokinase / diphosphate-dependent phosphofructokinase: pfkA.
- Pyruvate <=> Phosphoenolpyruvate. ATP + Pyruvate + H2O <=> AMP + Phosphoenolpyruvate + Orthophosphate (R00199, EC 2.7.9.2). Catalysed by pyruvate, water dikinase: ppsA (Loa_01209).
- Acetate => Acetyl-CoA. ATP + Acetate + CoA <=> AMP + Diphosphate + Acetyl-CoA (R00235, EC 6.2.1.1). Catalysed by acetyl-CoA synthetase: Loa_02491.
- D-Glucose 1-phosphate <=> alpha-D-Glucose 6-phosphate (R00959, EC 5.4.2.2). Catalysed by phosphomannomutase / phosphoglucomutase: Loa_00702.

Modules complete in this genome:
- Glycolysis, core module involving three-carbon compounds (M00002)
- Pyruvate oxidation, pyruvate => acetyl-CoA (M00307)
